# Photosynthesis > photorespiration > glycine decarboxylase complex

Organism: Oryza sativa Japonica Group
Source: MapMan bin assignment (MapMan store resource 541)

Photosynthesis > photorespiration > glycine decarboxylase complex > glycine dehydrogenase component P-protein (2):
LOC4325932 LOC4341516

Photosynthesis > photorespiration > glycine decarboxylase complex > aminomethyltransferase component T-protein (1):
- LOC4337051 (aminomethyltransferase, mitochondrial)

Photosynthesis > photorespiration > glycine decarboxylase complex > dihydrolipoyl dehydrogenase component L-protein (2):
- LOC4326980 (dihydrolipoyl dehydrogenase 1, mitochondrial)
- LOC4337881 (dihydrolipoyl dehydrogenase, mitochondrial)

Photosynthesis > photorespiration > glycine decarboxylase complex > lipoamide-containing component H-protein (3):
- LOC4328441 (glycine cleavage system H protein 2, mitochondrial)
- LOC4341790 (glycine cleavage system H protein 2, mitochondrial)
- LOC4349114 (glycine cleavage system H protein, mitochondrial)

Identifier: 1.3.4
Parent bin: Photosynthesis > photorespiration
Child terms with annotated genes: Photosynthesis > photorespiration > glycine decarboxylase complex > glycine dehydrogenase component P-protein (2); Photosynthesis > photorespiration > glycine decarboxylase complex > aminomethyltransferase component T-protein (1); Photosynthesis > photorespiration > glycine decarboxylase complex > dihydrolipoyl dehydrogenase component L-protein (2); Photosynthesis > photorespiration > glycine decarboxylase complex > lipoamide-containing component H-protein (3)
